OPUNC09G04390 targets (part 7 of 7)
Oryza punctata, PlantRegMap

Method: promoter scan with the factor's binding motif, no further support

Genes with the motif in their promoter, continued:
OPUNC10G04610, OPUNC08G16410, OPUNC11G05620, OPUNC10G06260, OPUNC02G28600, OPUNC06G20680, OPUNC05G04930, OPUNC07G11610, OPUNC09G11040, OPUNC08G00440, OPUNC02G07580, OPUNC07G22610, OPUNC11G14940, OPUNC04G25190, OPUNC02G29720, OPUNC10G06190, OPUNC10G04020, OPUNC11G12830, OPUNC07G16020, OPUNC12G00820, OPUNC06G16750, OPUNC12G08050, OPUNC06G07110, OPUNC03G06050, OPUNC12G16010,
OPUNC05G02170, OPUNC12G14520, OPUNC03G05340, OPUNC01G38470, OPUNC09G01550, OPUNC02G09300, OPUNC03G19080, OPUNC03G35210, OPUNC09G14690, OPUNC06G14820, OPUNC01G10810, OPUNC07G17430, OPUNC05G08260, OPUNC05G00700, OPUNC09G10030, OPUNC05G04810, OPUNC01G00740, OPUNC04G13890, OPUNC01G05800, OPUNC10G02470, OPUNC12G04150, OPUNC01G02280, OPUNC03G32560, OPUNC01G24070, OPUNC11G06160,
OPUNC10G13000, OPUNC11G12670, OPUNC10G01030, OPUNC07G24370, OPUNC04G19270, OPUNC04G04850, OPUNC06G23930, OPUNC07G00570, OPUNC07G03690, OPUNC04G21570, OPUNC02G17270, OPUNC04G23040, OPUNC12G15670, OPUNC08G05940, OPUNC03G32520, OPUNC02G21510, OPUNC02G32540, OPUNC01G05120, OPUNC09G15230, OPUNC03G03490, OPUNC06G17140, OPUNC08G03100, OPUNC07G13100, OPUNC03G26610, OPUNC05G18180,
OPUNC04G05210, OPUNC09G15950, OPUNC03G36600, OPUNC01G29710, OPUNC11G01900, OPUNC04G24420, OPUNC07G20490, OPUNC05G24580, OPUNC05G04660, OPUNC11G18230, OPUNC03G07820, OPUNC06G09600, OPUNC09G01790, OPUNC03G05870, OPUNC01G41590, OPUNC02G31220, OPUNC03G10590, OPUNC03G06630, OPUNC08G05100, OPUNC03G30610, OPUNC09G09550, OPUNC07G11550, OPUNC03G16420, MED6, OPUNC04G09980,
OPUNC03G13650, OPUNC04G21920, OPUNC01G25360, EPlOPUG00000004655, OPUNC08G19660, OPUNC06G02170, OPUNC01G13840, OPUNC02G19980, OPUNC07G17350, OPUNC03G09670, OPUNC04G19490, OPUNC09G08500, OPUNC06G22730, OPUNC04G03380, OPUNC03G00200, OPUNC10G09990, OPUNC07G01670, OPUNC07G21490, OPUNC04G07650, OPUNC05G16600, OPUNC02G31360, OPUNC03G12100, OPUNC03G10860, OPUNC09G03990, OPUNC06G07780,
OPUNC11G10280, OPUNC07G04750, OPUNC07G03460, OPUNC07G07270, OPUNC01G10430, OPUNC08G18010, OPUNC06G21660, OPUNC01G01250, OPUNC10G16620, OPUNC03G08800, OPUNC11G16270, OPUNC08G03470, OPUNC01G07880, OPUNC05G06100, OPUNC08G10870, OPUNC01G21680, OPUNC12G17630, OPUNC01G08860, OPUNC04G11040, OPUNC02G31000, OPUNC03G07320, OPUNC10G10420, OPUNC05G21340, OPUNC04G23940, OPUNC10G11390,
OPUNC05G00630, OPUNC01G41200, OPUNC10G08950, OPUNC05G16950, OPUNC03G19970, OPUNC02G19810, OPUNC02G14770, OPUNC01G35740, OPUNC03G10830, OPUNC10G11440, OPUNC08G00720, OPUNC07G18120, OPUNC04G15550, OPUNC11G01300, OPUNC07G06700, OPUNC04G25780, OPUNC03G11130, OPUNC06G03410, OPUNC03G08670, OPUNC01G11520, OPUNC07G03490, OPUNC11G08990, OPUNC03G30240, EPlOPUG00000005111, OPUNC10G01860,
OPUNC09G08010, OPUNC08G11290, OPUNC03G21630, OPUNC03G26140, OPUNC02G00210, OPUNC05G24640, OPUNC02G05740, OPUNC02G28190, OPUNC11G03310, OPUNC07G25740, OPUNC03G01140, OPUNC01G43460, OPUNC12G01820, OPUNC06G03370, OPUNC10G03850, OPUNC08G13370, OPUNC11G02200, OPUNC08G03360, OPUNC04G27750, OPUNC04G12260, OPUNC02G04920, OPUNC02G01490, OPUNC02G35280, OPUNC07G23440, OPUNC06G10910,
OPUNC07G12400, OPUNC03G36630, OPUNC06G19080, OPUNC09G12340, OPUNC01G01120, OPUNC09G06780, OPUNC08G02780, OPUNC05G25780, OPUNC05G06240, OPUNC08G08760, OPUNC03G12980, OPUNC01G25230, OPUNC01G25940, OPUNC06G05240, OPUNC03G04610, OPUNC08G01820, OPUNC01G08490, OPUNC09G06360, OPUNC04G25570, OPUNC06G03240, OPUNC11G04480, OPUNC07G01330, OPUNC10G14340, OPUNC01G41500, OPUNC02G16520,
OPUNC11G00830, OPUNC09G13850, OPUNC05G19580, OPUNC02G03240, EPlOPUG00000002398, EPlOPUG00000001980, OPUNC10G06300, OPUNC11G15020, OPUNC07G19060, OPUNC07G03990, OPUNC03G15970, OPUNC01G08100, OPUNC03G30630, OPUNC03G05520, OPUNC01G05030, OPUNC04G00380, OPUNC12G16820, OPUNC02G10100, OPUNC08G11810, OPUNC11G19570, OPUNC12G16570, OPUNC11G12790, OPUNC02G28950, OPUNC10G14710, OPUNC11G02060,
OPUNC02G01670, OPUNC02G07740, OPUNC06G11450, OPUNC11G16300, OPUNC03G18150, OPUNC02G14390, OPUNC09G08380, OPUNC04G27450, OPUNC06G09950, OPUNC08G13490, OPUNC03G05080, OPUNC08G06360, OPUNC01G34570, OPUNC11G13430, OPUNC10G04310, OPUNC08G16260, OPUNC06G23750, OPUNC07G09380, OPUNC01G09170, OPUNC03G09010, OPUNC10G04290, OPUNC10G01320, OPUNC04G01860, OPUNC01G08700, OPUNC10G09340,
OPUNC03G10990, OPUNC04G00810, OPUNC12G06820, EPlOPUG00000000667, OPUNC12G14710, OPUNC01G42700, OPUNC06G11200, OPUNC05G17380, OPUNC04G16130, OPUNC10G10590, OPUNC02G31630, OPUNC09G14750, OPUNC03G31400, OPUNC04G27230, OPUNC03G08140, OPUNC04G18390, OPUNC02G05110, OPUNC04G13120, OPUNC01G25310, OPUNC02G20290, OPUNC12G07090, OPUNC02G01170, OPUNC01G22270, OPUNC06G16350, OPUNC01G35300,
OPUNC03G26630, OPUNC08G13930, OPUNC03G37170, OPUNC09G17300, OPUNC05G02680, OPUNC08G04410, OPUNC07G00860, OPUNC10G08900, OPUNC02G25080, OPUNC06G21000, OPUNC12G03760, OPUNC01G24870, OPUNC09G01390, OPUNC07G14500, OPUNC05G25010, OPUNC06G22420, OPUNC10G07970, OPUNC09G06560, OPUNC11G00170, OPUNC04G12810, OPUNC04G22840, OPUNC09G00520, OPUNC05G22710, OPUNC03G38340, OPUNC10G01140,
OPUNC02G26950, OPUNC04G13740, OPUNC05G25590, OPUNC05G00170, OPUNC06G04310, OPUNC04G11250, OPUNC02G00880, OPUNC09G00480, OPUNC09G13970, OPUNC12G01140, EPlOPUG00000004061, OPUNC06G02830, OPUNC06G02810, OPUNC01G43480, EPlOPUG00000004647, OPUNC05G21610, OPUNC03G09280, OPUNC07G22300, OPUNC01G10400, OPUNC05G18390, OPUNC08G18760, OPUNC04G15250, OPUNC03G13690, OPUNC10G07690, OPUNC06G03060,
OPUNC09G11800, OPUNC02G07210, OPUNC01G24500, OPUNC07G11540, OPUNC01G18770, OPUNC06G08880, EPlOPUG00000003116, OPUNC01G43780, OPUNC01G26060, OPUNC11G10800, OPUNC03G17480, OPUNC10G10610, OPUNC05G22040, OPUNC04G10930, OPUNC06G16550, OPUNC10G10800, OPUNC04G20700, OPUNC12G05080, OPUNC02G34650, OPUNC05G24260, OPUNC01G38370, OPUNC01G41060, OPUNC03G07520, OPUNC09G16500, OPUNC05G20810,
OPUNC12G03880, OPUNC08G01530, OPUNC01G30950, OPUNC12G15340, EPlOPUG00000000438, OPUNC06G01360, OPUNC06G02710, OPUNC07G05650, OPUNC08G15530, OPUNC10G16510, OPUNC06G08450, OPUNC03G33670, OPUNC03G33770, OPUNC05G11000, OPUNC12G08300, OPUNC03G16150, OPUNC11G06640, OPUNC07G14990, OPUNC02G02270, OPUNC04G08620, OPUNC01G38220, OPUNC11G05990, OPUNC06G25890, OPUNC07G22440, OPUNC02G17300,
OPUNC10G11630, OPUNC03G20550, OPUNC07G11730, OPUNC02G12930, EPlOPUG00000002229, OPUNC04G06370, EPlOPUG00000001156, OPUNC01G07990, OPUNC04G12780, OPUNC09G16090, OPUNC08G17970, OPUNC04G12850, OPUNC03G01330, OPUNC08G11050, OPUNC02G00030, OPUNC05G21010, OPUNC06G01550, OPUNC08G21020, OPUNC08G21990, OPUNC08G07970, OPUNC02G00930, OPUNC05G12920, OPUNC06G14030, OPUNC01G04100, OPUNC05G07200,
EPlOPUG00000004667, OPUNC09G13720, OPUNC05G20170, OPUNC08G21560, OPUNC01G23510, OPUNC05G22520, OPUNC07G13450, OPUNC05G01480, OPUNC01G35540, OPUNC02G18380, OPUNC03G31590, OPUNC04G08360, OPUNC10G05190, OPUNC05G15310, OPUNC11G12970, OPUNC04G26890, OPUNC08G09490, OPUNC07G04560, OPUNC07G15990, OPUNC01G16740, OPUNC05G04450, OPUNC08G12720, OPUNC02G28070, OPUNC07G04690, OPUNC04G14970,
OPUNC03G12090, EPlOPUG00000002810, OPUNC07G13550, OPUNC01G02320, OPUNC10G15250, OPUNC05G05930, OPUNC01G32080, OPUNC03G36810, OPUNC01G13200, OPUNC02G33420, OPUNC07G02220, OPUNC12G01180, OPUNC10G01820, OPUNC03G06480, OPUNC08G20720, OPUNC05G20240, OPUNC05G00910, OPUNC11G13760, OPUNC12G04980, OPUNC08G19900, OPUNC04G21770, OPUNC06G04850, OPUNC06G10270, OPUNC11G17380, OPUNC11G01770,
OPUNC02G19640, OPUNC03G37050, OPUNC06G04030, OPUNC01G41180, OPUNC11G11320, OPUNC05G01300, OPUNC08G09980, OPUNC02G25300, OPUNC02G23420, OPUNC12G17230, OPUNC05G13190, OPUNC09G15440, OPUNC02G05280, OPUNC10G08370, OPUNC08G05400, OPUNC03G14270, OPUNC01G12670, OPUNC11G17160, EPlOPUG00000000650, OPUNC07G07070, OPUNC05G02880, OPUNC07G13940, OPUNC11G16440, OPUNC03G13860, OPUNC07G16700,
OPUNC03G16750, OPUNC01G22430, OPUNC10G04060, OPUNC09G13480, OPUNC11G00820, OPUNC06G20500, OPUNC12G07750, OPUNC05G13600, EPlOPUG00000001234, OPUNC05G17350, OPUNC12G14020, OPUNC11G06100, OPUNC06G08110, OPUNC07G22190, OPUNC09G02540, OPUNC08G12840, OPUNC12G13330, EPlOPUG00000001858, OPUNC07G02920, OPUNC10G12700, OPUNC01G14820, OPUNC07G13500, OPUNC06G01290, OPUNC09G17900, OPUNC09G13540,
OPUNC11G16730, OPUNC04G27730, OPUNC08G14510, OPUNC01G44520, EPlOPUG00000002602, OPUNC06G12550, OPUNC02G14970, OPUNC06G09530, OPUNC09G08430, OPUNC08G13270, OPUNC12G03830, OPUNC12G07520, OPUNC07G10840, OPUNC01G42520, OPUNC08G08620, OPUNC01G38400, MED11, OPUNC04G18300, OPUNC03G04920, OPUNC01G10560, OPUNC12G08430, OPUNC04G16120, OPUNC09G14510, OPUNC01G35750, OPUNC02G08490,
OPUNC10G04690, OPUNC04G07080, OPUNC02G08640, OPUNC01G02690, OPUNC06G02310, OPUNC01G22240, OPUNC01G11350, OPUNC01G11830, OPUNC01G09340, OPUNC01G23240, OPUNC01G15090, OPUNC02G28310, OPUNC03G33300, OPUNC09G10140, OPUNC04G05430, OPUNC05G17760, OPUNC02G09000, OPUNC07G07000, OPUNC10G15970, OPUNC02G21010, OPUNC04G09570, OPUNC04G21970, OPUNC06G05420, OPUNC06G14850, OPUNC05G00200,
OPUNC04G01570, OPUNC06G05060, OPUNC03G38400, EPlOPUG00000002971, OPUNC01G06380, OPUNC09G00820, OPUNC12G10770, OPUNC08G07270, OPUNC10G00800, OPUNC01G10110, OPUNC12G05470, OPUNC01G41670, OPUNC05G17200, OPUNC02G00410, OPUNC08G07600, OPUNC08G02430, OPUNC03G04370, EPlOPUG00000001611, OPUNC04G28070, EPlOPUG00000002348, OPUNC05G13250, OPUNC02G26290, OPUNC05G03280, OPUNC08G10310, OPUNC02G31020,
OPUNC11G13940, OPUNC01G22960, OPUNC01G36610, OPUNC01G16440, OPUNC04G18710, OPUNC01G33030, OPUNC08G20510, OPUNC01G37580, OPUNC01G36680, OPUNC05G21170, OPUNC01G16140, OPUNC04G17060, OPUNC04G19190, OPUNC06G25930, OPUNC04G20920, OPUNC05G11270, OPUNC08G15650, OPUNC06G15440, OPUNC07G07600, OPUNC01G36180, OPUNC01G17900, OPUNC01G02310, OPUNC03G28860, OPUNC03G33270, OPUNC02G02410,
OPUNC02G30380, OPUNC05G10960, OPUNC03G22610, OPUNC05G11660, OPUNC11G09060, OPUNC01G28720, OPUNC01G21380, OPUNC07G17830, OPUNC05G09710, OPUNC01G27040, OPUNC06G21130, OPUNC02G03020, OPUNC06G21700, OPUNC06G05910, OPUNC08G06100, OPUNC11G10430, OPUNC02G09700, OPUNC12G07670, OPUNC08G10000, OPUNC03G17170, OPUNC06G24690, OPUNC01G41630, OPUNC03G24900, OPUNC03G25020, OPUNC09G11830,
OPUNC04G13680, OPUNC01G03890, OPUNC01G07580, OPUNC06G05530, OPUNC01G15510, OPUNC08G07670, OPUNC06G03040, OPUNC09G05570, OPUNC03G29390, OPUNC01G04860, EPlOPUG00000002463, OPUNC03G15130, OPUNC03G37200, OPUNC04G11570, OPUNC02G20100, OPUNC02G26040, OPUNC03G10340, OPUNC12G09930, OPUNC12G15380, OPUNC10G15050, OPUNC11G19780, OPUNC08G12520, OPUNC02G14230, OPUNC08G00430, OPUNC06G13020,
OPUNC02G24270, OPUNC06G11130, OPUNC04G27740, OPUNC10G05810, OPUNC09G12510, OPUNC05G04030, OPUNC03G17460, OPUNC03G27900, OPUNC08G17680, OPUNC03G07310, OPUNC01G11260, OPUNC01G08720, OPUNC08G20570, OPUNC08G14240, OPUNC09G18550, OPUNC02G01210, OPUNC07G06960, EPlOPUG00000001172, OPUNC06G21120, OPUNC02G09470, OPUNC01G41260, OPUNC03G31170, OPUNC01G13820, OPUNC10G15450, OPUNC11G09280,
OPUNC08G04320, OPUNC07G04210, OPUNC04G26930, OPUNC02G32840, OPUNC04G14020, OPUNC03G05310, OPUNC02G11470, OPUNC05G02840, OPUNC02G21610, OPUNC09G00370, OPUNC09G15600, OPUNC05G00220, OPUNC11G08060, OPUNC06G20050, OPUNC04G08120, OPUNC11G14040, OPUNC07G09110, OPUNC01G34620, OPUNC06G07820, OPUNC02G01510, OPUNC11G19590, OPUNC11G14400, OPUNC06G01200, OPUNC01G09290, OPUNC05G23280,
OPUNC06G22450, OPUNC06G08290, EPlOPUG00000004900, OPUNC07G02390, OPUNC10G08280, OPUNC03G18790, OPUNC07G21740, OPUNC02G01420, OPUNC02G29790, OPUNC03G02040, OPUNC11G13440, OPUNC02G10110, OPUNC09G04390, OPUNC06G01110, OPUNC10G16460, OPUNC09G15860, OPUNC03G34020, OPUNC03G25340, OPUNC03G34100, OPUNC03G19980, OPUNC01G39550, OPUNC06G04460, OPUNC03G11800, OPUNC08G03530, OPUNC06G24970,
OPUNC01G00370, OPUNC05G16140, OPUNC02G05730, OPUNC06G21270, OPUNC05G05460, OPUNC01G37700, OPUNC02G02420, OPUNC03G36830, OPUNC12G00100, OPUNC10G05300, EPlOPUG00000002578, OPUNC05G24830, OPUNC09G08200, OPUNC06G12400, OPUNC12G03820, OPUNC03G04030, OPUNC04G07720, OPUNC07G13580, OPUNC01G24080, OPUNC11G16070, OPUNC04G10070, OPUNC07G03420, OPUNC01G11680, EPlOPUG00000000966, OPUNC03G26940,
OPUNC02G03080, OPUNC10G07790, OPUNC03G19580, EPlOPUG00000003096, OPUNC03G30640, OPUNC07G16280, OPUNC04G03710, OPUNC01G23140, OPUNC06G02260, OPUNC02G32070, OPUNC04G08820, OPUNC07G23310, OPUNC09G13670, OPUNC01G03120, OPUNC09G17020, OPUNC01G00840, OPUNC01G39370, OPUNC08G19790, OPUNC06G24070, OPUNC05G22250, OPUNC04G11240, OPUNC08G05290, EPlOPUG00000000542, OPUNC02G22390, OPUNC06G19420,
OPUNC03G02990, OPUNC01G43740, OPUNC10G03930, OPUNC01G38930, OPUNC05G13260, OPUNC12G10820, OPUNC02G01530, OPUNC11G11700, OPUNC03G13820, EPlOPUG00000002964, OPUNC07G11130, OPUNC06G22850, OPUNC06G09870, EPlOPUG00000001499, OPUNC03G21760, OPUNC01G06570, OPUNC12G17180, OPUNC02G20830, OPUNC02G25210, OPUNC10G05710, OPUNC01G39980, OPUNC01G13010, OPUNC03G37550, OPUNC11G07550, OPUNC04G16210,
OPUNC11G00760, OPUNC07G11870, OPUNC10G14690, OPUNC10G12570, OPUNC06G02700, OPUNC02G02610, OPUNC03G32650, OPUNC05G21080, OPUNC09G18360, OPUNC01G05920, OPUNC02G01340, OPUNC07G12410, OPUNC12G09980, OPUNC05G10850, OPUNC07G03430, OPUNC05G10280, OPUNC01G08190, OPUNC05G22080, OPUNC12G16630, OPUNC04G21120, OPUNC03G29210, OPUNC07G19610, OPUNC02G17430, OPUNC01G43680, OPUNC06G25530,
OPUNC12G04210, OPUNC03G13320, OPUNC04G10820, OPUNC04G14350, OPUNC10G05200, OPUNC10G11500, OPUNC02G02760, OPUNC09G01730, OPUNC07G24600, OPUNC11G04860, OPUNC02G14120, OPUNC09G14960, OPUNC02G25790, OPUNC09G12050, OPUNC02G34680, OPUNC02G15510, OPUNC03G20670, OPUNC05G04710, OPUNC06G13280, EPlOPUG00000001454, OPUNC01G27070, OPUNC09G05020, OPUNC04G10660, OPUNC03G31940, OPUNC12G06830,
OPUNC03G09610, OPUNC04G09540, OPUNC03G31760, OPUNC02G16550, OPUNC03G13530, EPlOPUG00000001850, OPUNC07G16590, OPUNC03G19210, OPUNC08G00840, OPUNC01G25090, OPUNC10G15640, OPUNC11G00110, OPUNC02G20510, OPUNC07G17610, OPUNC02G22660, OPUNC08G14570, OPUNC10G01690, OPUNC12G11250, OPUNC02G01220, OPUNC03G35200, OPUNC05G18030, EPlOPUG00000003185, OPUNC04G07800, OPUNC04G27710, OPUNC01G19910,
OPUNC06G20130, OPUNC02G15610, OPUNC01G02020, OPUNC02G08320, OPUNC03G33260, OPUNC03G25500, OPUNC08G01800, OPUNC01G09950, OPUNC06G03470, OPUNC12G08820, OPUNC07G03160, OPUNC08G03110, OPUNC02G09910, OPUNC06G25160, OPUNC02G16260, OPUNC12G07500, OPUNC07G05240, OPUNC06G07580, OPUNC11G11290, OPUNC04G26820, OPUNC01G25690, OPUNC04G13640, OPUNC12G07040, OPUNC10G11600, OPUNC11G05850,
OPUNC08G20220, OPUNC02G04010, OPUNC04G00030, OPUNC07G22540, OPUNC08G00990, OPUNC04G10760, OPUNC02G35710, OPUNC09G03270, OPUNC07G24890, OPUNC06G15360, OPUNC08G03810, OPUNC02G02250, OPUNC05G05410, OPUNC01G28140, OPUNC03G25850, OPUNC06G21070, OPUNC06G08550, OPUNC12G09260, OPUNC07G17540, OPUNC02G08710, OPUNC05G07690, OPUNC10G01100, OPUNC06G02580, OPUNC01G34750, OPUNC02G14000,
OPUNC07G19880, OPUNC07G09700, OPUNC07G09330, OPUNC06G15780, OPUNC04G01460, OPUNC06G06930, OPUNC02G29410, OPUNC03G03200, OPUNC10G14090, OPUNC01G24810, OPUNC06G02080, OPUNC12G03090, OPUNC03G36270, OPUNC01G19210, OPUNC08G05660, OPUNC03G27180, OPUNC04G21520, OPUNC07G01350, OPUNC03G23300, OPUNC10G01620, OPUNC09G12600, OPUNC12G01990, OPUNC03G28770, OPUNC01G09970, OPUNC02G02620,
OPUNC11G08750, OPUNC08G02500, OPUNC03G16220, OPUNC12G09680, OPUNC09G02990, OPUNC01G06260, OPUNC09G17600, OPUNC01G22980, OPUNC10G13800, OPUNC03G14850, OPUNC01G42930, OPUNC12G04710, OPUNC05G25760, OPUNC05G07910, OPUNC05G02930, OPUNC04G00900, OPUNC08G10490, OPUNC05G13910, OPUNC08G07020, OPUNC02G07180, OPUNC04G13980, OPUNC05G02750, OPUNC03G21770, OPUNC03G36740, EPlOPUG00000004987,
OPUNC12G14310, OPUNC01G37650, OPUNC04G25170, OPUNC06G24800, OPUNC04G07140, OPUNC07G19780, OPUNC05G18990, OPUNC02G10940, OPUNC02G21360, OPUNC11G19850, OPUNC09G13290, OPUNC05G17360, OPUNC08G15160, OPUNC08G08180, OPUNC10G10640, OPUNC01G22650, OPUNC05G18740, OPUNC03G03010, EPlOPUG00000004736, OPUNC03G28540, OPUNC01G08030, OPUNC07G15000, OPUNC08G14920, OPUNC05G06230, OPUNC03G02730,
OPUNC01G31320, OPUNC10G11300, OPUNC03G35980, OPUNC03G31790, OPUNC03G28190, OPUNC04G26270, OPUNC01G05210, EPlOPUG00000004182, OPUNC07G12790, OPUNC08G03670, OPUNC02G28120, OPUNC03G29490, OPUNC04G25650, OPUNC11G03170, OPUNC10G15110, OPUNC05G19620, OPUNC04G18890, OPUNC11G03940, OPUNC10G12860, OPUNC03G16470, OPUNC07G23060, OPUNC10G18300, OPUNC03G20680, OPUNC04G21220, OPUNC11G15930,
OPUNC01G04680, OPUNC02G12870, OPUNC06G06680, OPUNC06G11630, OPUNC11G01230, OPUNC01G44350, OPUNC04G09260, OPUNC03G38150, OPUNC04G06400, OPUNC07G11150, OPUNC02G29700, OPUNC05G25580, OPUNC05G23150, OPUNC01G15550, OPUNC10G11780, OPUNC12G05970, OPUNC03G33900, OPUNC09G17260, OPUNC01G43810, OPUNC04G22770, OPUNC01G09740, OPUNC08G02610, OPUNC08G05880, OPUNC09G10500, OPUNC06G23660,
OPUNC01G33710, OPUNC06G07400, EPlOPUG00000001369, OPUNC06G03150, OPUNC07G01280, OPUNC05G00300, OPUNC09G09810, OPUNC02G16120, OPUNC03G11610, OPUNC02G04450, OPUNC07G18250, OPUNC07G12450, OPUNC04G08970, OPUNC01G44830, OPUNC08G20280, OPUNC11G04650, OPUNC08G20870, OPUNC05G05700, OPUNC12G13740, OPUNC11G04900, OPUNC09G13800, OPUNC09G08620, OPUNC01G10170, OPUNC02G04550, OPUNC05G24460,
OPUNC01G37920, OPUNC11G03920, OPUNC10G12230, OPUNC01G29020, OPUNC11G07510, OPUNC06G18290, OPUNC02G19870, OPUNC06G19390, OPUNC04G24280, OPUNC04G21940, OPUNC01G20540, OPUNC02G01560, OPUNC06G22370, OPUNC03G25080, OPUNC02G23580, OPUNC05G05210, OPUNC08G18670, OPUNC09G17460, OPUNC12G08020, OPUNC08G15900, OPUNC01G44390, OPUNC03G11560, OPUNC01G19180, OPUNC07G00500, OPUNC05G15800,
OPUNC01G18090, OPUNC04G11490, OPUNC02G09740, OPUNC08G06980, OPUNC07G20110, OPUNC05G06020, OPUNC11G04520, OPUNC09G08580, OPUNC10G17460, EPlOPUG00000005046, OPUNC06G08170, OPUNC11G17470, OPUNC02G12500, OPUNC01G05960, OPUNC11G04890, OPUNC01G33220, OPUNC03G07270, OPUNC12G00160, OPUNC07G16100, OPUNC11G05490, OPUNC03G28790, OPUNC05G00730, OPUNC01G04740, OPUNC02G29650, OPUNC01G33300,
OPUNC01G12540, OPUNC02G22530, OPUNC10G08290, OPUNC05G11040, OPUNC02G27530, OPUNC04G01030, OP_Ba0089L24.4, OPUNC08G18880, OPUNC07G17280, OPUNC04G11790, OPUNC08G16880, OPUNC08G04710, OPUNC04G00710, OPUNC09G03630, OPUNC11G10590, OPUNC05G03050, OPUNC09G01320, OPUNC02G16110, OPUNC01G40350, OPUNC02G17740, OPUNC09G08740, OPUNC03G12790, EPlOPUG00000003044, OPUNC03G00370, OPUNC08G19470,
OPUNC03G27080, OPUNC06G03770, OPUNC06G01780, OPUNC04G11840, OPUNC06G05410, OPUNC02G15320, OPUNC11G02600, OPUNC08G04130, OPUNC08G02270, OPUNC09G12900, OPUNC05G07040, OPUNC06G06770, OPUNC02G29560, OPUNC08G00330, OPUNC03G13880, OPUNC10G16560, OPUNC02G15230, OPUNC11G08190, OPUNC04G15710, OPUNC08G21460, OPUNC11G15330, OPUNC02G35740, EPlOPUG00000001895, OPUNC02G33830, OPUNC05G04890,
OPUNC03G16270, OPUNC01G13040, OPUNC03G31100, OPUNC02G26020, OPUNC04G24150, OPUNC01G21350, EFTS, OPUNC02G11400, OPUNC02G03850, OPUNC03G08570, OPUNC03G21290, OPUNC02G02200, OPUNC11G06310, OPUNC06G08360, OPUNC03G34720, OPUNC04G02130, OPUNC12G01070, OPUNC03G24520, OPUNC02G06810, OPUNC07G16060, OPUNC01G33480, OPUNC08G10170, OPUNC10G13860, OPUNC11G02370, OPUNC05G17890,
EPlOPUG00000004173, OPUNC12G15140, OPUNC03G34590, EPlOPUG00000000190, OPUNC10G10720, OPUNC06G21540, OPUNC01G32020, OPUNC06G20420, OPUNC05G02850, EPlOPUG00000000329, OPUNC02G14810, OPUNC05G03400, OPUNC09G11220, OPUNC04G06900, OPUNC10G18160, OPUNC10G14440, OPUNC09G16110, OPUNC11G01390, OPUNC06G03250, OPUNC11G08120, OPUNC03G34460, OPUNC09G01540, OPUNC09G13960, OPUNC01G38970, OPUNC02G24010,
OPUNC03G03020, OPUNC11G03090, OPUNC09G01150, OPUNC10G08050, OPUNC03G31340, OPUNC06G11530, OPUNC09G11780, OPUNC11G15280, OPUNC12G04330, EPlOPUG00000001599, OPUNC12G13580, OPUNC01G02990, OPUNC02G35380, OPUNC03G13370, OPUNC04G23480, OPUNC04G12100, OPUNC10G15040, OPUNC03G19270, OPUNC03G34200, OPUNC03G31130, OPUNC11G17580, OPUNC08G17270, OPUNC04G06260, OPUNC04G16410, EPlOPUG00000002258,
OPUNC07G25110, OPUNC02G35660, OPUNC03G23340, OPUNC04G21100, EPlOPUG00000000914, OPUNC01G43100, OPUNC02G29090, OPUNC07G24510, OPUNC12G12010, OPUNC11G10560, OPUNC12G06970, OPUNC05G04530, OPUNC01G38350, OPUNC08G09600, OPUNC04G07970, OPUNC07G12670, OPUNC08G19610, OPUNC12G08450, OPUNC04G10730, OPUNC10G11380, OPUNC04G21130, OPUNC07G12100, OPUNC08G19560, OPUNC02G25440, OPUNC03G11160,
OPUNC09G13980, OPUNC11G01070, OPUNC02G18100, OPUNC04G15970, OPUNC09G06740, OPUNC01G36400, OPUNC07G19850, OPUNC12G11520, EPlOPUG00000003525, OPUNC09G09440, OPUNC11G12110, OPUNC08G05710, OPUNC08G19460, OPUNC03G19950, OPUNC01G36440, OPUNC07G16300, OPUNC01G17420, OPUNC01G20310, OPUNC05G25800, OPUNC12G13000, OPUNC01G22840, OPUNC12G17540, OPUNC06G03970, OPUNC09G16710, OPUNC04G25020,
OPUNC09G07850, OPUNC03G22930, OPUNC02G16190, OPUNC09G07780, OPUNC02G02940, OPUNC12G13520, OPUNC07G20940, OPUNC02G22160, OPUNC01G33990, OPUNC08G14470, OPUNC11G03390, OPUNC06G24120, OPUNC02G19320, OPUNC01G13120, OPUNC01G29450, OPUNC03G13970, OPUNC05G11120, OPUNC08G03130, OPUNC04G14240, OPUNC08G06270, OPUNC09G13530, OPUNC06G07150, OPUNC03G08160, OPUNC08G20310, OPUNC08G09610,
OPUNC07G11660, EPlOPUG00000002505, OPUNC07G00340, OPUNC01G20170, OPUNC08G07120, OPUNC03G26960, OPUNC02G25360, OPUNC07G15390, OPUNC09G14480, OPUNC02G35590, EPlOPUG00000001483, OPUNC08G12540, OPUNC02G04050, OPUNC06G19870, OPUNC03G38530, OPUNC03G25170, OPUNC02G30830, OPUNC05G14160, OPUNC05G15940, OPUNC01G21560, OPUNC11G06350, OPUNC06G16470, OPUNC05G22380, OPUNC02G00790, OPUNC08G08000,
OPUNC06G21800, OPUNC02G27910, OPUNC07G22660, OPUNC10G03170, OPUNC10G10700, OPUNC01G00540, OPUNC07G14180, OPUNC04G17780, OPUNC01G31700, OPUNC07G17190, OPUNC03G07180, OPUNC03G14430, OPUNC05G12410, OPUNC08G00790, OPUNC08G21500, OPUNC05G14270, OPUNC09G00890, OPUNC08G10160, OPUNC11G05940, EPlOPUG00000001715, OPUNC11G18610, OPUNC12G13150, OPUNC01G44400, OPUNC01G37710, OPUNC11G00340,
OPUNC07G12280, OPUNC01G43590, OPUNC03G18640, OPUNC03G28750, OPUNC02G09410, OPUNC03G03810, OPUNC08G12870, OPUNC06G24730, OPUNC12G02340, EPlOPUG00000000704, OPUNC01G43760, OPUNC05G14570, OPUNC02G27420, OPUNC05G03380, OPUNC11G11470, OPUNC12G04310, OPUNC01G26580, OPUNC11G16200, OPUNC10G09770, OPUNC10G01490, OPUNC08G16790, OPUNC12G04640, OPUNC07G07740, OPUNC09G03950, EPlOPUG00000001258,
OPUNC01G06170, OPUNC12G12120, OPUNC03G04670, OPUNC01G10530, OPUNC12G03660, OPUNC05G21020, OPUNC05G11130, OPUNC10G11110, OPUNC03G28900, OPUNC05G06280, OPUNC03G28980, OPUNC06G01500, OPUNC05G09750, OPUNC03G19090, OPUNC06G16270, OPUNC03G28200, OPUNC11G11640, OPUNC01G09460, OPUNC10G05310, OPUNC02G09710, OPUNC06G18060, OPUNC08G21270, OPUNC09G12060, OPUNC10G17910, OPUNC02G19220,
OPUNC02G16790, EPlOPUG00000002440, OPUNC01G31200, OPUNC05G11300, OPUNC05G02860, OPUNC01G25330, OPUNC08G17500, OPUNC01G44010, OPUNC04G24670, P26-2, OPUNC10G01160, OPUNC09G01290, OPUNC07G18090, OPUNC03G16060, OPUNC10G09320, OPUNC01G43390, OPUNC02G19990, OPUNC12G16610, OPUNC05G25830, OPUNC03G13870, OPUNC09G00390, OPUNC02G26760, OPUNC06G14170, OPUNC11G13180, OPUNC03G33010,
OPUNC01G40210, OPUNC06G22050, OPUNC07G04280, OPUNC02G03220, OPUNC08G08430, OPUNC07G07610, OPUNC02G15280, OPUNC01G22640, OPUNC04G20980, OPUNC09G09410, OPUNC02G28470, OPUNC02G32490, OPUNC06G01590, OPUNC02G03290, OPUNC01G23520, OPUNC07G15070, OPUNC06G00020, OPUNC06G16250, OPUNC04G06820, OPUNC12G12730, OPUNC02G11640, OPUNC08G19640, OPUNC05G07740, OPUNC01G11450, OPUNC01G42540,
OPUNC01G02610, OPUNC02G07840, OPUNC04G17130, OPUNC03G36510, OPUNC01G39710, OPUNC09G17680, OPUNC03G14030, OPUNC01G17410, OPUNC02G03190, OPUNC03G27140, OPUNC07G23650, OPUNC04G23450, OPUNC10G01410, OPUNC04G15900, OPUNC01G28650, OPUNC02G15830, OPUNC09G10130, OPUNC01G41820, OPUNC11G10960, OPUNC02G15800, OPUNC01G14560, OPUNC07G04350, OPUNC12G01460, OPUNC05G23180, OPUNC08G20330,
OPUNC07G08720, OPUNC02G09490, OPUNC02G32660, EPlOPUG00000000491, OPUNC02G11490, OPUNC01G08220, OPUNC11G00230, EPlOPUG00000002391, OPUNC06G10530, OPUNC06G16090, OPUNC04G17400, OPUNC10G11860, OPUNC12G17020, OPUNC08G15300, OPUNC02G12390, OPUNC06G25850, OPUNC01G38230, OPUNC01G41050, OPUNC07G24040, OPUNC04G23460, OPUNC03G31930, OPUNC03G23140, OPUNC01G36430, OPUNC08G04430, OPUNC03G30310,
OPUNC03G16450, OPUNC01G04190, OPUNC04G12380, EPlOPUG00000003735, OPUNC03G16350, OPUNC01G36350, OPUNC04G05470, OPUNC01G33230, OPUNC10G05120, OPUNC11G18290, OPUNC07G05640, OPUNC12G16640, OPUNC03G27680, OPUNC01G09860, OPUNC03G00440, OPUNC03G29120, OPUNC07G22980, EPlOPUG00000001656, OPUNC11G04170, OPUNC10G12790, OPUNC10G08460, OPUNC03G24840, OPUNC07G23050, OPUNC06G16790, OPUNC12G02170,
OPUNC07G09350, OPUNC03G25700, EPlOPUG00000002607, OPUNC01G27870, OPUNC02G07100, OPUNC02G04620, OPUNC07G08760, OPUNC02G22100, OPUNC05G18350, OPUNC04G25530, OPUNC04G10530, OPUNC01G15450, EPlOPUG00000005110, OPUNC08G07840, OPUNC04G16270, OPUNC04G21340, OPUNC04G16560, OPUNC05G01860, OPUNC10G14830, OPUNC05G16870, OPUNC03G33200, OPUNC06G19060, OPUNC01G27880, OPUNC03G11840, OPUNC06G16400,
OPUNC04G05800, OPUNC07G05130, OPUNC11G13970, OPUNC12G16510, OPUNC03G21720, OPUNC11G14270, OPUNC02G01710, OPUNC03G17210, OPUNC06G08180, OPUNC06G08870, OPUNC03G05390, OPUNC04G27670, OPUNC05G17310, OPUNC07G08640, OPUNC11G17190, OPUNC11G01400, OPUNC10G16120, OPUNC01G23290, OPUNC02G01260, OPUNC10G17600, OPUNC06G16540, OPUNC02G25230, OPUNC02G24890, OPUNC07G10710, OPUNC01G26530,
OPUNC05G09470, OPUNC05G18670, OPUNC11G10610, OPUNC11G02000, OPUNC02G02600, OPUNC02G19160, OPUNC07G06200, OPUNC08G00860, OPUNC09G07920, OPUNC05G00650, OPUNC07G07150, OPUNC05G23760, OPUNC05G05530, OPUNC08G13900, OPUNC07G02350, OPUNC08G18840, OPUNC07G18230, OPUNC07G06270, OPUNC12G16420, OPUNC11G00120, EPlOPUG00000002470, OPUNC05G17690, OPUNC06G12210, OPUNC01G20880, OPUNC04G26740,
OPUNC12G00150, OPUNC01G27210, OPUNC06G00800, OPUNC03G14260, OPUNC03G14440, OPUNC06G11220, OPUNC03G01860, OPUNC02G16630, OPUNC04G02170, OPUNC03G01890, OPUNC06G17350, OPUNC06G09040, OPUNC04G11320, OPUNC04G20840, OPUNC07G25600, OPUNC01G02730, OPUNC08G16870, OPUNC10G07610, OPUNC07G04330, OPUNC12G12320, OPUNC03G38030, OPUNC08G00550, OPUNC11G03500, EPlOPUG00000000943, OPUNC06G02600,
OPUNC04G16320, OPUNC09G14850, OPUNC03G31030, OPUNC04G21700, OPUNC04G24660, OPUNC01G44140, OPUNC02G11560, OPUNC03G05140, EPlOPUG00000001277, OPUNC05G23070, OPUNC01G25430, OPUNC03G12140, OPUNC07G02370, OPUNC07G00230, OPUNC01G43820, OPUNC04G08240, OPUNC05G20570, OPUNC04G24060, OPUNC01G33940, OPUNC12G17350, OPUNC12G08400, OPUNC02G29800, OPUNC06G17000, OPUNC02G26390, OPUNC04G11830,
OPUNC06G06620, OPUNC01G36410, OPUNC04G25940, EPlOPUG00000004248, OPUNC04G11160, OPUNC08G12090, OPUNC03G05650, OPUNC07G10310, OPUNC04G00790, OPUNC01G43270, OPUNC11G12600, OPUNC07G02080, OPUNC02G16410, OPUNC03G04010, OPUNC04G07790, OPUNC04G00800, OPUNC12G03990, OPUNC06G00070, OPUNC07G00730, OPUNC05G22930, OPUNC06G11150, OPUNC04G22270, OPUNC06G21860, OPUNC09G13400, OPUNC06G25120,
OPUNC08G03970, OPUNC03G14980, OPUNC09G15540, OPUNC10G15780, OPUNC07G22360, OPUNC10G12220, OPUNC03G24860, OPUNC02G02290, OPUNC01G35480, OPUNC01G26040, OPUNC02G06670, OPUNC03G24600, OPUNC09G08680, OPUNC11G07680, OPUNC04G02310, OPUNC10G17800, OPUNC05G24420, EPlOPUG00000000969, OPUNC02G31930, OPUNC03G17790, OPUNC08G09130, OPUNC03G00640, OPUNC02G31900, OPUNC08G02220, OPUNC04G12960,
OPUNC09G01660, OPUNC05G01290, OPUNC05G03370, OPUNC10G00750, OPUNC02G05210, OPUNC02G33720, OPUNC07G17420, OPUNC11G17540, OPUNC07G24930, OPUNC07G11370, OPUNC07G25780, OPUNC01G37070, OPUNC03G19300, OPUNC06G02320, OPUNC10G14350, OPUNC01G34530, OPUNC12G14780, OPUNC02G26820, OPUNC05G14220, OPUNC03G20460, OPUNC09G13440, OPUNC11G14890, OPUNC10G01700, OPUNC05G24840, OPUNC04G14540,
OPUNC02G03030, OPUNC12G00270, OPUNC03G18000, OPUNC12G06390, OPUNC08G13920, OPUNC01G04460, OPUNC07G01600, OPUNC03G25320, OPUNC01G15330, OPUNC03G36770, OPUNC08G07350, OPUNC03G01790, OPUNC06G16440, OPUNC01G23870, OPUNC06G00440, OPUNC11G03020, OPUNC11G10930, OPUNC02G34290, OPUNC02G09670, OPUNC01G24330, OPUNC03G14200, OPUNC07G07640, EPlOPUG00000002849, OPUNC02G25190, OPUNC10G01890,
OPUNC01G20630, OPUNC05G09990, OPUNC07G10270, OPUNC04G19760, OPUNC07G12870, OPUNC04G11680, OPUNC11G14500, OPUNC04G14290, OPUNC07G06730, OPUNC03G30580, OPUNC01G40490, OPUNC07G03270, OPUNC07G23640, OPUNC02G02050, OPUNC03G25200, OPUNC12G14550, OPUNC03G23850, OPUNC08G11590, OPUNC01G08660, OPUNC07G07790, OPUNC12G03440, OPUNC02G04740, OPUNC07G20850, OPUNC08G03840, OPUNC06G08580,
OPUNC09G07250, OPUNC09G03590, OPUNC05G07550, OPUNC12G15550
